Pathway: Ubiquinone and other terpenoid-quinone biosynthesis - Microbacterium galbinum
KEGG pathway mgab00130
Organism: Microbacterium galbinum (Prokaryotes > Bacteria > Actinomycetota > Microbacterium)
The steps and any description are KEGG's general ones. This genome's genes are matched to them by orthology.
Only part of this genome's gene assignments is listed here.
Class: Metabolism > Metabolism of cofactors and vitamins

Ubiquinone (UQ), also called coenzyme Q, and plastoquinone (PQ) are electron carriers in oxidative phosphorylation and photosynthesis, respectively. The quinoid nucleus of ubiquinone is derived from the shikimate pathway; 4-hydroxybenzoate is directly formed from chorismate in bacteria, while it can be formed from either chorismate or tyrosine in yeast. The following biosynthesis of terpenoid moiety involves reactions of prenylation, decarboxylation, and three hydroxylations alternating with three methylations. The order of these reactions are somewhat different between bacteria and yeast. Phylloquinone (vitamin K1), menaquinone (vitamin K2), and tocopherol (vitamin E) are fat-soluble vitamins. Phylloquinone is a compound present in all photosynthetic plants serving as a cofactor for photosystem I-mediated electron transport. Menaquinone is an obligatory component of the electron-transfer pathway in bacteria.

Menaquinone biosynthesis, chorismate (+ polyprenyl-PP) => menaquinol (module M00116, partly present):
Step 1: Chorismate <=> Isochorismate. Reaction R01717.
Step 2: Isochorismate => 2-Succinyl-5-enolpyruvyl-6-hydroxy-3-cyclohexene-1-carboxylate. Isochorismate + 2-Oxoglutarate <=> 2-Succinyl-5-enolpyruvyl-6-hydroxy-3-cyclohexene-1-carboxylate + CO2 (R08165, EC 2.2.1.9). Catalysed by 2-succinyl-5-enolpyruvyl-6-hydroxy-3-cyclohexene-1-carboxylate synthase: menD (KV396_02960).
Step 3: 2-Succinyl-5-enolpyruvyl-6-hydroxy-3-cyclohexene-1-carboxylate => (1R,6R)-6-Hydroxy-2-succinylcyclohexa-2,4-diene-1-carboxylate. Reaction R08166.
Step 4: (1R,6R)-6-Hydroxy-2-succinylcyclohexa-2,4-diene-1-carboxylate => 2-Succinylbenzoate. 2-Succinylbenzoate + H2O <=> (1R,6R)-6-Hydroxy-2-succinylcyclohexa-2,4-diene-1-carboxylate (R04031, EC 4.2.1.113). Catalysed by o-succinylbenzoate synthase: KV396_10445.
Step 5: 2-Succinylbenzoate => 2-Succinylbenzoyl-CoA. ATP + 2-Succinylbenzoate + CoA <=> AMP + Diphosphate + 2-Succinylbenzoyl-CoA (R04030, EC 6.2.1.26). Catalysed by o-succinylbenzoate---CoA ligase: KV396_10455.
Step 6: 2-Succinylbenzoyl-CoA <=> 1,4-Dihydroxy-2-naphthoyl-CoA. 2-Succinylbenzoyl-CoA <=> 1,4-Dihydroxy-2-naphthoyl-CoA + H2O (R07263, EC 4.1.3.36). Catalysed by naphthoate synthase: KV396_10450.
Step 7: 1,4-Dihydroxy-2-naphthoyl-CoA => 1,4-Dihydroxy-2-naphthoate. Reaction R07262.
Step 8: 1,4-Dihydroxy-2-naphthoate + all-trans-Polyprenyl diphosphate => Demethylmenaquinol. all-trans-Polyprenyl diphosphate + 1,4-Dihydroxy-2-naphthoate <=> Demethylmenaquinol + Diphosphate + CO2 (R10757, EC 2.5.1.74). Catalysed by 1,4-dihydroxy-2-naphthoate polyprenyltransferase: KV396_03065.
Step 9: Demethylmenaquinol => Menaquinol. Demethylmenaquinol + S-Adenosyl-L-methionine <=> Menaquinol + S-Adenosyl-L-homocysteine (R09736, EC 2.1.1.163). Catalysed by demethylmenaquinone methyltransferase / 2-methoxy-6-polyprenyl-1,4-benzoquinol methylase: KV396_02940.

Further reactions:
- 2-Methoxy-6-all-trans-polyprenyl-1,4-benzoquinol => 5-Methoxy-2-methyl-3-(all-trans-polyprenyl)benzene-1,4-diol. S-Adenosyl-L-methionine + 2-Methoxy-6-all-trans-polyprenyl-1,4-benzoquinol <=> S-Adenosyl-L-homocysteine + 5-Methoxy-2-methyl-3-(all-trans-polyprenyl)benzene-1,4-diol (R09737, EC 2.1.1.201). Catalysed by demethylmenaquinone methyltransferase / 2-methoxy-6-polyprenyl-1,4-benzoquinol methylase: KV396_02940.
- 2-Polyprenyl-6-methoxy-1,4-benzoquinone + S-Adenosyl-L-methionine <=> 2-Polyprenyl-3-methyl-6-methoxy-1,4-benzoquinone + S-Adenosyl-L-homocysteine (R08774). Catalysed by demethylmenaquinone methyltransferase / 2-methoxy-6-polyprenyl-1,4-benzoquinol methylase: KV396_02940.
